Organism: Sulfitobacter delicatus. Proteins placed by automatic annotation (unreviewed entries).

Sub-pathway: CoA from (R)-pantothenate
Step 1 of 5: pantothenate kinase (EC 2.7.1.33). Genes: coaX (SAMN04489759_102114, A0A1G7KTB4)
  (R)-pantothenate + ATP = (R)-4'-phosphopantothenate + ADP + H(+) [RHEA:16373]
Step 3 of 5: phosphopantothenoylcysteine decarboxylase (EC 4.1.1.36); phosphopantothenate--cysteine ligase (CTP) (EC 6.3.2.5). Genes: coaBC (SAMN04489759_11631, A0A1G7YNN2)
  N-[(R)-4-phosphopantothenoyl]-L-cysteine + H(+) = (R)-4'-phosphopantetheine + CO2 [RHEA:16793]
  (R)-4'-phosphopantothenate + L-cysteine + CTP = N-[(R)-4-phosphopantothenoyl]-L-cysteine + CMP + diphosphate + H(+) [RHEA:19397]
Step 4 of 5: pantetheine-phosphate adenylyltransferase (EC 2.7.7.3). Genes: coaD (SAMN04489759_103414, A0A1G7PQP9)
  (R)-4'-phosphopantetheine + ATP + H(+) = 3'-dephospho-CoA + diphosphate [RHEA:19801]
Step 5 of 5: dephospho-CoA kinase (EC 2.7.1.24). Genes: coaE (SAMN04489759_101523, A0A1G7IZ30)
  3'-dephospho-CoA + ATP = ADP + CoA + H(+) [RHEA:18245]

Pathway: coenzyme A biosynthesis (cofactor biosynthesis) in Sulfitobacter delicatus.
